A KEGG organism pathway
Organism: Microlunatus elymi (Prokaryotes > Bacteria > Actinomycetota > Microlunatus)
Genes are placed on KEGG's reference pathway by orthology. The organism may not use every step.
Only part of this genome's gene assignments is listed here.

## Reactions
  5-Fluoromuconolactone => 2-Maleylacetate. 5-Fluoromuconolactone + H2O <=> 2-Maleylacetate + Hydrofluoric acid (R08120, EC 3.1.1.45). Catalysed by carboxymethylenebutenolidase: FOE78_20215.
  4-Fluoromuconolactone => 2-Maleylacetate. 4-Fluoromuconolactone + H2O <=> 2-Maleylacetate + Hydrofluoric acid (R08121, EC 3.1.1.45). Catalysed by carboxymethylenebutenolidase: FOE78_20215.

Name of this pathway: Fluorobenzoate degradation - Microlunatus elymi
KEGG pathway mik00364
Class: Metabolism > Xenobiotics biodegradation and metabolism
